A KEGG organism pathway
Organism: Pseudoclavibacter triregionum (Prokaryotes > Bacteria > Actinomycetota > Pseudoclavibacter)
Genes are placed on KEGG's reference pathway by orthology. The organism may not use every step.

Reactions:
Cyclohexane-1-carboxylate => trans-4-Hydroxycyclohexanecarboxylate. Cyclohexane-1-carboxylate + 2 Reduced ferredoxin + Oxygen + 2 H+ <=> trans-4-Hydroxycyclohexanecarboxylate + 2 Oxidized ferredoxin + H2O (R13327, EC 1.14.15.40). Catalysed by 3-phenylpropionate/trans-cinnamate dioxygenase ferredoxin reductase component: thcD (USB125703_00514); ferredoxin, 2Fe-2S: thcC (USB125703_00513).
3-Oxoadipyl-CoA => Succinyl-CoA + Acetyl-CoA. Succinyl-CoA + Acetyl-CoA <=> CoA + 3-Oxoadipyl-CoA (R00829, EC 2.3.1.16). Catalysed by acetyl-CoA acyltransferase: paaJ (USB125703_01741).
3-Oxopimeloyl-CoA => Glutaryl-CoA. 3-Oxopimeloyl-CoA + CoA <=> Glutaryl-CoA + Acetyl-CoA (R05586, EC 2.3.1.16). Catalysed by acetyl-CoA acyltransferase: paaJ.
Glutaryl-CoA => Crotonoyl-CoA. Glutaryl-CoA + Electron-transferring flavoprotein <=> Crotonoyl-CoA + Reduced electron-transferring flavoprotein + CO2 (R02488, EC 1.3.8.6). Catalysed by glutaryl-CoA dehydrogenase: mmgC_1 (USB125703_00415), mmgC_2 (USB125703_01060).
(S)-3-Hydroxybutanoyl-CoA => Acetoacetyl-CoA. (S)-3-Hydroxybutanoyl-CoA + NADP+ <=> Acetoacetyl-CoA + NADPH + H+ (R01976, EC 1.1.1.157). Catalysed by 3-hydroxybutyryl-CoA dehydrogenase: hbd_1 (USB125703_01476), hbd_2 (USB125703_01966).
Acetoacetyl-CoA => Acetyl-CoA. 2 Acetyl-CoA <=> CoA + Acetoacetyl-CoA (R00238, EC 2.3.1.16). Catalysed by acetyl-CoA acyltransferase: paaJ.

Name of this pathway: Benzoate degradation - Pseudoclavibacter triregionum
KEGG pathway psev00362
Class: Metabolism > Xenobiotics biodegradation and metabolism
